2-deoxy-D-ribose 1-phosphate degradation in Gasterosteus aculeatus aculeatus

Class: Carbohydrate degradation. Proteins placed by automatic annotation (unreviewed entries).

Sub-pathway: D-glyceraldehyde 3-phosphate and acetaldehyde from 2-deoxy-alpha-D-ribose 1-phosphate
Step 2 of 2: deoxyribose-phosphate aldolase (EC 4.1.2.4). Genes: ENSGACG00000019269.2 (G3Q6G0)
  2-deoxy-D-ribose 5-phosphate = D-glyceraldehyde 3-phosphate + acetaldehyde [RHEA:12821]
